A KEGG organism pathway
Organism: Actinomadura madurae (Prokaryotes > Bacteria > Actinomycetota > Actinomadura)
Genes are placed on KEGG's reference pathway by orthology. The organism may not use every step.

Reactions:
* L-Tyrosine => L-Tyrosyl-tRNA(Tyr). ATP + L-Tyrosine + tRNA(Tyr) <=> AMP + Diphosphate + L-Tyrosyl-tRNA(Tyr) (R02918, EC 6.1.1.1). Catalysed by tyrosyl-tRNA synthetase: tyrS (LUW76_48320).
* L-Alanine => L-Alanyl-tRNA. ATP + L-Alanine + tRNA(Ala) <=> AMP + Diphosphate + L-Alanyl-tRNA (R03038, EC 6.1.1.7). Catalysed by alanyl-tRNA synthetase: alaS (LUW76_48160), alaS (LUW76_12725).
* L-Arginine => L-Arginyl-tRNA(Arg). ATP + L-Arginine + tRNA(Arg) <=> AMP + Diphosphate + L-Arginyl-tRNA(Arg) (R03646, EC 6.1.1.19). Catalysed by arginyl-tRNA synthetase: argS (LUW76_33040).
* L-Asparaginyl-tRNA(Asn) => L-Aspartyl-tRNA(Asn). L-Asparaginyl-tRNA(Asn) + L-Glutamate + Orthophosphate + ADP <=> L-Aspartyl-tRNA(Asn) + L-Glutamine + ATP + H2O (R04212, EC 6.3.5.6). Catalysed by aspartyl-tRNA(Asn)/glutamyl-tRNA(Gln) amidotransferase subunit A: LUW76_44345, LUW76_08765, LUW76_14025, LUW76_17010, LUW76_26815, LUW76_34050, LUW76_34510; aspartyl-tRNA(Asn)/glutamyl-tRNA(Gln) amidotransferase subunit B: gatB (LUW76_38795); aspartyl-tRNA(Asn)/glutamyl-tRNA(Gln) amidotransferase subunit C: gatC (LUW76_38785).
* Glutaminyl-tRNA => L-Glutamyl-tRNA(Gln). Glutaminyl-tRNA + L-Glutamate + Orthophosphate + ADP <=> L-Glutamyl-tRNA(Gln) + L-Glutamine + ATP + H2O (R03905, EC 6.3.5.7). Catalysed by aspartyl-tRNA(Asn)/glutamyl-tRNA(Gln) amidotransferase subunit A: LUW76_44345, LUW76_08765, LUW76_14025, LUW76_17010, LUW76_26815, LUW76_34050, LUW76_34510; aspartyl-tRNA(Asn)/glutamyl-tRNA(Gln) amidotransferase subunit B: gatB; aspartyl-tRNA(Asn)/glutamyl-tRNA(Gln) amidotransferase subunit C: gatC.
* Glycine => Glycyl-tRNA(Gly). ATP + Glycine + tRNA(Gly) <=> AMP + Diphosphate + Glycyl-tRNA(Gly) (R03654, EC 6.1.1.14). Catalysed by glycyl-tRNA synthetase beta chain: glyS (LUW76_42370); glycyl-tRNA synthetase: LUW76_40770.
* L-Histidine => L-Histidyl-tRNA(His). ATP + L-Histidine + tRNA(His) <=> AMP + Diphosphate + L-Histidyl-tRNA(His) (R03655, EC 6.1.1.21). Catalysed by histidyl-tRNA synthetase: hisS (LUW76_48105).
* L-Isoleucine => L-Isoleucyl-tRNA(Ile). ATP + L-Isoleucine + tRNA(Ile) <=> AMP + Diphosphate + L-Isoleucyl-tRNA(Ile) (R03656, EC 6.1.1.5). Catalysed by isoleucyl-tRNA synthetase: ileS (LUW76_42575).
* L-Leucine => L-Leucyl-tRNA. ATP + L-Leucine + tRNA(Leu) <=> AMP + Diphosphate + L-Leucyl-tRNA (R03657, EC 6.1.1.4). Catalysed by leucyl-tRNA synthetase: leuS (LUW76_12160).
* L-Lysine => L-Lysyl-tRNA. ATP + L-Lysine + tRNA(Lys) <=> AMP + Diphosphate + L-Lysyl-tRNA (R03658, EC 6.1.1.6). Catalysed by lysyl-tRNA synthetase, class II: lysX (LUW76_17390), lysX (LUW76_30125).
* L-Methionine => L-Methionyl-tRNA. ATP + L-Methionine + tRNA(Met) <=> AMP + Diphosphate + L-Methionyl-tRNA (R03659, EC 6.1.1.10). Catalysed by methionyl-tRNA synthetase: metG (LUW76_16930), LUW76_27640.
* L-Methionyl-tRNA + 10-Formyltetrahydrofolate <=> Tetrahydrofolate + N-Formylmethionyl-tRNA (R03940, EC 2.1.2.9). Catalysed by methionyl-tRNA formyltransferase: fmt (LUW76_42075).
* L-Phenylalanine => L-Phenylalanyl-tRNA(Phe). ATP + L-Phenylalanine + tRNA(Phe) <=> AMP + Diphosphate + L-Phenylalanyl-tRNA(Phe) (R03660, EC 6.1.1.20). Catalysed by phenylalanyl-tRNA synthetase alpha chain: pheS (LUW76_48230).
* L-Proline => L-Prolyl-tRNA(Pro). ATP + L-Proline + tRNA(Pro) <=> AMP + Diphosphate + L-Prolyl-tRNA(Pro) (R03661, EC 6.1.1.15). Catalysed by prolyl-tRNA synthetase: LUW76_33215, proS (LUW76_33220).
* L-Serine => L-Seryl-tRNA(Ser). ATP + L-Serine + tRNA(Ser) <=> AMP + Diphosphate + L-Seryl-tRNA(Ser) (R03662, EC 6.1.1.11). Catalysed by seryl-tRNA synthetase: serS (LUW76_26180).
* L-Threonine => L-Threonyl-tRNA(Thr). ATP + L-Threonine + tRNA(Thr) <=> AMP + Diphosphate + L-Threonyl-tRNA(Thr) (R03663, EC 6.1.1.3). Catalysed by threonyl-tRNA synthetase: thrS (LUW76_47975).
* L-Tryptophan => L-Tryptophanyl-tRNA(Trp). ATP + L-Tryptophan + tRNA(Trp) <=> AMP + Diphosphate + L-Tryptophanyl-tRNA(Trp) (R03664, EC 6.1.1.2). Catalysed by tryptophanyl-tRNA synthetase: trpS (LUW76_32160).
* L-Valine => L-Valyl-tRNA(Val). ATP + L-Valine + tRNA(Val) <=> AMP + Diphosphate + L-Valyl-tRNA(Val) (R03665, EC 6.1.1.9). Catalysed by valyl-tRNA synthetase: valS (LUW76_11100), LUW76_12625.
* L-Aspartate => L-Aspartyl-tRNA(Asp). tRNA(Asp) + L-Aspartate + ATP <=> L-Aspartyl-tRNA(Asp) + Diphosphate + AMP (R05577, EC 6.1.1.12). Catalysed by aspartyl-tRNA synthetase: aspS (LUW76_48100).
* L-Glutamate => L-Glutamyl-tRNA(Glu). tRNA(Glu) + L-Glutamate + ATP <=> L-Glutamyl-tRNA(Glu) + Diphosphate + AMP (R05578, EC 6.1.1.17). Catalysed by glutamyl-tRNA synthetase: gltX (LUW76_47530).
* L-Serine => L-Seryl-tRNA(Sec). ATP + L-Serine + tRNA(Sec) <=> AMP + Diphosphate + L-Seryl-tRNA(Sec) (R08218, EC 6.1.1.11). Catalysed by seryl-tRNA synthetase: serS.

Other genes on the map:
* LUW76_07175: tRNA-Gly [K14225]
* LUW76_22670: tRNA-Phe [K14231]
* LUW76_29890: tRNA-Thr [K14234]
* LUW76_31085: tRNA-Thr [K14234]

The pathway described above: Aminoacyl-tRNA biosynthesis - Actinomadura madurae
KEGG pathway amaz00970
Class: Genetic Information Processing > Translation
